MapMan bin: Protein biosynthesis > organelle machinery > mitochondrial ribosome > small ribosomal subunit proteome > component mtRPS18
Species: Gossypium hirsutum
Database: MapMan bin assignment (PLAZA 5.0)
Identifier: 17.7.1.2.16
Parent bin: Protein biosynthesis > organelle machinery > mitochondrial ribosome > small ribosomal subunit proteome

Genes assigned to this bin (2):
- Gohir.A13G224200
- Gohir.D13G228900
